Solute transport > carrier-mediated transport > TOC superfamily > transport protein (TSUP)
Ananas comosus, MapMan bin assignment (PLAZA 5.0)

Identifier: 24.2.6.2
Parent bin: Solute transport > carrier-mediated transport > TOC superfamily

Genes assigned to this bin (7):
Aco015877, Aco010775, Aco012684, Aco006817, Aco002028, Aco005009, Aco000275
